Pathway: Fructose and mannose metabolism - Moraxella nonliquefaciens
KEGG pathway mnn00051
Organism: Moraxella nonliquefaciens (Prokaryotes > Bacteria > other Gammaproteobacteria > Moraxella)
Genes are placed on KEGG's reference pathway by orthology. The organism may not use every step.
Only part of this genome's gene assignments is listed here.
Class: Metabolism > Carbohydrate metabolism

Reactions
  D-Mannose 6-phosphate <=> D-Mannose 1-phosphate (R01818, EC 5.4.2.8). Catalysed by phosphomannomutase: I6G26_01270.
  D-Fructose 1,6-bisphosphate => D-Fructose 6-phosphate. D-Fructose 1,6-bisphosphate + H2O <=> D-Fructose 6-phosphate + Orthophosphate (R00762, EC 3.1.3.11). Catalysed by fructose-1,6-bisphosphatase I: I6G26_03485.
  D-Fructose 1,6-bisphosphate <=> D-Glyceraldehyde 3-phosphate. D-Fructose 1,6-bisphosphate <=> Glycerone phosphate + D-Glyceraldehyde 3-phosphate (R01068, EC 4.1.2.13). Catalysed by fructose-bisphosphate aldolase, class II: I6G26_06595.
  D-Glyceraldehyde 3-phosphate <=> Glycerone phosphate (R01015, EC 5.3.1.1). Catalysed by triosephosphate isomerase (TIM): I6G26_00700.
  D-Fructose 1-phosphate <=> Glycerone phosphate + D-Glyceraldehyde (R02568, EC 4.1.2.13). Catalysed by fructose-bisphosphate aldolase, class II: I6G26_06595.
